Corynebacterium-Pseudopelargi (paromita98/RECONSTRUCTION-OF-GENOME-SCALE-METABOLIC-MODEL): L-lysine biosynthesis VI
Organism: Corynebacterium pseudopelargi
8 reactions and 6 genes.

1. ATP:L-aspartate 4-phosphotransferase, EC 2.7.2.4
   ATP + L-Aspartate ⇌ ADP + 4-Phospho-L-aspartate  (cytosol)
   Genes: NZ_CP033898_1_2209188_2207989
   KEGG R00480; MetaNetX MNXR96085

2. L-Aspartate-4-semialdehyde:NADP+ oxidoreductase (phosphorylating), EC 1.2.1.11
   Phosphate + NADP + L-Aspartate4-semialdehyde ⇌ H+ + NADPH + 4-Phospho-L-aspartate  (cytosol)
   Genes: NZ_CP033898_1_2207896_2206874
   KEGG R02291; MetaNetX MNXR96039

3. L-Aspartate-4-semialdehyde hydro-lyase (adding pyruvate and cyclizing), EC 4.3.3.7, 4.2.1.52
   Pyruvate + L-Aspartate4-semialdehyde → H2O + H+ + (2S,4S)-4-Hydroxy-2,3,4,5-tetrahydrodipicolinate  (cytosol)
   Genes: NZ_CP033898_1_989474_990373

4. 2,3,4,5-Tetrahydrodipicolinate:NAD+ oxidoreductase, EC 1.17.1.8, 1.3.1.26
   H+ + NADH + (2S,4S)-4-Hydroxy-2,3,4,5-tetrahydrodipicolinate → H2O + NAD + tetrahydrodipicolinate  (cytosol)
   Genes: NZ_CP033898_1_987871_988611

5. 2,3,4,5-Tetrahydrodipicolinate:NADP+ oxidoreductase, EC 1.17.1.8, 1.3.1.26
   H+ + NADPH + (2S,4S)-4-Hydroxy-2,3,4,5-tetrahydrodipicolinate → H2O + NADP + tetrahydrodipicolinate  (cytosol)
   Genes: NZ_CP033898_1_987871_988611

6. LL-2,6-Diaminoheptanedioate 2-epimerase, EC 5.1.1.7
   LL-2,6-Diaminopimelate ⇌ meso-2,6-Diaminopimelate  (cytosol)
   Genes: NZ_CP033898_1_1009247_1010083
   KEGG R02735; MetaNetX MNXR97143

7. meso-2,6-diaminoheptanedioate carboxy-lyase (L-lysine-forming), EC 4.1.1.20
   H+ + meso-2,6-Diaminopimelate → CO2 + L-Lysine  (cytosol)
   Genes: NZ_CP033898_1_1466778_1465474
   KEGG R00451; MetaNetX MNXR97141

8. LL-2,6-diaminoheptanedioate:2-oxoglutarate aminotransferase, EC 2.6.1.83
   2-Oxoglutarate + LL-2,6-Diaminopimelate → H2O + H+ + L-Glutamate + tetrahydrodipicolinate  (cytosol)
   KEGG R07613; MetaNetX MNXR97144

Genes: NZ_CP033898_1_1466778_1465474, NZ_CP033898_1_2209188_2207989, NZ_CP033898_1_2207896_2206874, NZ_CP033898_1_989474_990373, NZ_CP033898_1_1009247_1010083, NZ_CP033898_1_987871_988611